Organism: Glycine max
Source: PlantRegMap
Method: promoter motif matches that lie in conserved elements or pass the FunTFBS conservation filter

Targets with a functional binding site (FunTFBS) (41):
Glyma.01G150500, Glyma.01G172100, Glyma.02G126200, Glyma.07G017600, Glyma.07G103900, Glyma.07G122800, Glyma.07G198000, Glyma.08G202800, Glyma.08G337000, Glyma.09G018800, Glyma.09G058500, Glyma.09G130900, Glyma.09G179100, Glyma.09G229200, Glyma.09G239600, Glyma.10G010400, Glyma.10G186700, Glyma.10G234700, Glyma.11G071100, Glyma.11G094800, Glyma.12G017900, Glyma.12G063100, Glyma.12G104100, Glyma.12G117800, Glyma.12G176100,
Glyma.12G209800, Glyma.13G104600, Glyma.13G297900, Glyma.13G343900, Glyma.14G034700, Glyma.14G105800, Glyma.15G001800, Glyma.16G212400, Glyma.17G015800, Glyma.17G196300, Glyma.17G217000, Glyma.18G040500, Glyma.18G238200, Glyma.20G053600, Glyma.20G060300, Glyma.20G231500

Targets with a motif in a conserved element (156):
Glyma.10G011000, Glyma.05G195000, Glyma.05G238100, Glyma.11G228700, Glyma.06G128400, Glyma.10G130800, Glyma.11G214500, Glyma.07G034500, Glyma.13G326200, Glyma.15G006700, Glyma.19G247600, Glyma.01G180100, Glyma.09G027700, Glyma.14G040000, Glyma.13G101800, Glyma.01G167200, Glyma.09G224400, Glyma.11G139500, Glyma.15G121000, Glyma.16G020000, Glyma.14G110700, Glyma.17G033000, Glyma.13G338300, Glyma.08G358700, Glyma.13G254800,
Glyma.04G214700, Glyma.17G009700, Glyma.08G181400, Glyma.06G215200, Glyma.08G253200, Glyma.16G147800, Glyma.05G119700, Glyma.03G186400, Glyma.17G054300, Glyma.15G014700, Glyma.20G012900, Glyma.07G218200, Glyma.07G270800, Glyma.07G229700, Glyma.07G099800, Glyma.18G272100, Glyma.05G014700, Glyma.16G101700, Glyma.15G169100, Glyma.14G153800, Glyma.02G306600, Glyma.10G124500, Glyma.09G156200, Glyma.08G012300, Glyma.13G316300,
Glyma.18G180400, Glyma.19G057400, Glyma.13G357400, Glyma.13G157400, Glyma.02G248200, Glyma.20G163800, Glyma.09G042600, Glyma.03G139600, Glyma.05G237200, Glyma.16G213300, Glyma.18G054100, Glyma.10G240200, Glyma.01G180400, Glyma.13G284100, Glyma.01G174700, Glyma.17G210200, Glyma.09G062600, Glyma.16G196400, Glyma.08G168100, Glyma.20G030200, Glyma.09G088100, Glyma.15G016200, Glyma.01G036600, Glyma.09G162000, Glyma.20G081500,
Glyma.15G050900, Glyma.18G241500, Glyma.13G100600, Glyma.06G113900, Glyma.02G061300, Glyma.18G204800, Glyma.10G213500, Glyma.11G065500, Glyma.14G027600, Glyma.03G082800, Glyma.09G251000, Glyma.02G029400, Glyma.07G019800, Glyma.06G218800, Glyma.09G049000, Glyma.15G159200, Glyma.18G178000, Glyma.05G205400, Glyma.16G206900, Glyma.02G172100, Glyma.02G178000, Glyma.02G270600, Glyma.10G083100, Glyma.20G188000, Glyma.09G028300,
Glyma.16G145300, Glyma.17G052400, Glyma.U029600, Glyma.04G171100, Glyma.06G290200, Glyma.16G032100, Glyma.20G013000, Glyma.18G106500, Glyma.11G060700, Glyma.13G251500, Glyma.08G064400, Glyma.12G116800, Glyma.06G141800, Glyma.10G227700, Glyma.02G200800, Glyma.13G209100, Glyma.18G023000, Glyma.13G308000, Glyma.09G084800, Glyma.04G229900, Glyma.15G266500, Glyma.18G275800, Glyma.01G128100, Glyma.02G009800, Glyma.17G097200,
Glyma.02G194400, Glyma.08G204900, Glyma.17G229100, Glyma.09G052900, Glyma.01G135600, Glyma.14G094400, Glyma.17G123200, Glyma.11G063800, Glyma.11G108200, Glyma.18G186100, Glyma.20G154500, Glyma.10G009200, Glyma.20G177600, Glyma.10G173600, Glyma.08G044400, Glyma.12G235900, Glyma.08G309600, Glyma.01G019300, Glyma.07G043700, Glyma.08G211000, Glyma.18G011200, Glyma.07G254100, Glyma.07G153800, Glyma.04G209800, Glyma.17G166200,
Glyma.14G068300, Glyma.18G030200, Glyma.02G058100, Glyma.07G098400, Glyma.20G014400, Glyma.14G006500

Regulon: Glyma.02G232600 targets
